AGORA2 Coprobacillus sp 8 2 54BFAA: Purine synthesis
Organism: Coprobacillus sp 8 2 54BFAA
11 reactions and 11 genes.

- N6-(1,2-Dicarboxyethyl)-AMP <=> AMP + Fumarate in the cytosol. adenylsuccinate lyase (EC 4.3.2.2), encoded by HMPREF0978_RS05955.
- (S)-2-[5-Amino-1-(5-phospho-D-ribosyl)imidazole-4-carboxamido]succinate <=> 5-Amino-1-(5-Phospho-D-ribosyl)imidazole-4-carboxamide + Fumarate in the cytosol. adenylosuccinate lyase (EC 4.3.2.2), encoded by HMPREF0978_RS05955.
- 10-Formyltetrahydrofolate + 5-Amino-1-(5-Phospho-D-ribosyl)imidazole-4-carboxamide <=> 5-Formamido-1-(5-phospho-D-ribosyl)imidazole-4-carboxamide + 5,6,7,8-Tetrahydrofolate in the cytosol. Phosphoribosylaminoimidazolecarboxamide Formyltransferase (EC 2.1.2.3), encoded by HMPREF0978_RS05940 and HMPREF0978_RS05940.
- H2O + IMP <=> 5-Formamido-1-(5-phospho-D-ribosyl)imidazole-4-carboxamide in the cytosol. IMP Cyclohydrolase (EC 2.1.2.3, 3.5.4.10), encoded by HMPREF0978_RS05940 and HMPREF0978_RS05940.
- L-glutamine + H2O + 5-Phospho-alpha-D-ribose 1-diphosphate => L-glutamate + Diphosphate + 5-Phospho-beta-D-ribosylamine in the cytosol. Glutamine Phosphoribosyldiphosphate Amidotransferase (EC 2.4.2.14), encoded by HMPREF0978_RS06660 or HMPREF0978_RS09805.
- ATP + Glycine + 5-Phospho-beta-D-ribosylamine => ADP + N1-(5-Phospho-D-ribosyl)glycinamide + H+ + phosphate in the cytosol. phosphoribosylglycinamide synthetase (EC 6.3.4.13), encoded by HMPREF0978_RS05945.
- 10-Formyltetrahydrofolate + N1-(5-Phospho-D-ribosyl)glycinamide => N2-Formyl-N1-(5-phospho-D-ribosyl)glycinamide + H+ + 5,6,7,8-Tetrahydrofolate in the cytosol. phosphoribosylglycinamide formyltransferase, irreversible (EC 2.1.2.2), encoded by HMPREF0978_RS05935.
- ATP + N2-Formyl-N1-(5-phospho-D-ribosyl)glycinamide + L-glutamine + H2O => ADP + 2-(Formamido)-N1-(5-phospho-D-ribosyl)acetamidine + L-glutamate + H+ + phosphate in the cytosol. Phosphoribosylformylglycinamidine Synthase (EC 6.3.5.3), encoded by unknown gene and HMPREF0978_RS05950 and HMPREF0978_RS05950.
- ATP + 2-(Formamido)-N1-(5-phospho-D-ribosyl)acetamidine => ADP + 5-amino-1-(5-phospho-D-ribosyl)imidazole + 2 H+ + phosphate in the cytosol. phosphoribosylaminoimidazole synthase (EC 6.3.3.1), encoded by HMPREF0978_RS02535 or HMPREF0978_RS05930.
- 5-amino-1-(5-phospho-D-ribosyl)imidazole + ATP + Bicarbonate => 5-amino-1-(5-phospho-D-ribosyl)imidazole-4-carboxylate + ADP + H+ + phosphate in the cytosol. Phosphoribosylaminoimidazole carboxylase (EC 4.1.1.21), encoded by unknown gene and HMPREF0978_RS05920.
- 5-amino-1-(5-phospho-D-ribosyl)imidazole-4-carboxylate + L-aspartate + ATP => (S)-2-[5-Amino-1-(5-phospho-D-ribosyl)imidazole-4-carboxamido]succinate + ADP + H+ + phosphate in the cytosol. phosphoribosylaminoimidazolesuccinocarboxamide synthase (EC 6.3.2.6), encoded by HMPREF0978_RS05925.

Genes: HMPREF0978_RS05955, HMPREF0978_RS05940, HMPREF0978_RS05920, HMPREF0978_RS05935, HMPREF0978_RS06660, HMPREF0978_RS09805, HMPREF0978_RS05945, HMPREF0978_RS02535, HMPREF0978_RS05930, HMPREF0978_RS05925, HMPREF0978_RS05950